A KEGG organism pathway
Organism: Francisella cf. novicida Fx1 (Prokaryotes > Bacteria > other Gammaproteobacteria > Francisella)
The steps and any description are KEGG's general ones. This genome's genes are matched to them by orthology.

## Genes
  FNFX1_0157: D-alanine--D-alanine ligase [K01921; EC 6.3.2.4]
  FNFX1_0319: alanine racemase [K01775; EC 5.1.1.1]
  FNFX1_0751: Alanine racemase [K01775; EC 5.1.1.1]
  FNFX1_0510: UDP-N-acetylmuramoylalanyl-D-glutamyl-2,6-diaminopimelate--D-alanyl-D-alanyl ligase [K01929; EC 6.3.2.10]
  FNFX1_0531: Phospho-N-acetylmuramoyl-pentapeptide-transferase [K01000; EC 2.7.8.13]
  FNFX1_1244: UDP-N-acetylglucosamine--N-acetylmuramyl-(pentapeptide) pyrophosphoryl-undecaprenol N-acetylglucosamine transferase [K02563; EC 2.4.1.227]
  FNFX1_1001: D-alanyl-D-alanine carboxypeptidase [K07260; EC 3.4.17.14]

The pathway described above: Vancomycin resistance - Francisella cf. novicida Fx1
KEGG pathway fcf01502
Class: Human Diseases > Drug resistance: antimicrobial

Vancomycin (VCM) is a glycopeptide antibiotic agent that inhibits the synthesis of peptidolgycan in the production of bacterial cell walls. It is active in most Gram-positive bacteria and acts by binding to the D-Ala-D-Ala C-terminus of pentapeptide, thus blocking the addition of subunits to the peptidoglycan backbone. The resistance to VCM was first described among enterococci in the late 1980s in Europe. Subsequently, vancomycin-resistant enteococci (VRE) have been observed in many countries. The genes encoding resistance are carried on plasmids that can tranfer themselves from cell to cell and on tranponsons that can jump from plamids to the chromosome. Up to now, at least six resistance operon types are characterized, namely VanA, VanB, VanC, VanD, VanE and VanG. The VanA and VanB operons are detected on plasmids or in the chromosome, whereas the rest are found in the chromosome. In addition, Streptomyces, which is non-pathogenic, non-glycopeptide-producing actinomycete, also shows high-level resistance to VCM. In Streptomyces, novel genes (vanK and vanJ) are characterized with no counterparts found in the resistance clusters of pathogenic bacteria. The expression of vancomycin resistance pathway is induced by the VanS-VanR two component system, and D-Ala-D-Lac or D-Ala-D-Ser dipsipeptides are formed in place of D-Ala-D-Ala dipeptide. Thus, VCM cannot bind to pentadepsipeptide[D-Lac] or pentadepsipeptide[D-Ser]. The D-Ala-D-Lac variation shows high levels of resistance to VCM, especially in VanA type, wheras the D-Ala-D-Ser variation shows low levels of resistance. The modified pepidoglycan can interact with cross-linking enzymes (PBPs), thus cell wall is successfully formed.
